AGORA2 Streptococcus pseudopneumoniae IS7493: Inositol phosphate metabolism
Organism: Streptococcus pseudopneumoniae IS7493
3 reactions and 1 gene.

1. Myo-Inositol 1-Phosphatase, EC 3.1.3.25
   H2O + 1D-myo-inositol 1-phosphate(2-) => myo-inositol + phosphate  (cytosol)
   Genes: g.23632.CDS.1089
   Rhea 27673; KEGG R01185; MetaNetX MNXR101570

2. Myo-Inositol 3-Phosphatase, EC 3.1.3.25
   H2O + 1D-myo-inositol 3-phosphate(2-) => myo-inositol + phosphate  (cytosol)
   Genes: g.23632.CDS.1089
   Rhea 30742; KEGG R01187; MetaNetX MNXR101574

3. Myo-Inositol 4-Phosphatase, EC 3.1.3.25
   H2O + 1D-myo-inositol 4-phosphate(2-) => myo-inositol + phosphate  (cytosol)
   Genes: g.23632.CDS.1089
   Rhea 30738; KEGG R01186; MetaNetX MNXR101579